A KEGG organism pathway
Organism: Ruficoccus sp. ZRK36 (Prokaryotes > Bacteria > Verrucomicrobiota > Ruficoccus)
Derived from the reference map by orthology, which does not show that the pathway is active here.
Only part of this genome's gene assignments is listed here.

[Genes]
- htpG (K0V07_06690): molecular chaperone HtpG [K04079]

The pathway described above: Protein processing in endoplasmic reticulum - Ruficoccus sp. ZRK36
KEGG pathway rufi04141
Class: Genetic Information Processing > Folding, sorting and degradation
